Glycolysis/gluconeogenesis in Grimontia hollisae CIP 101886
Subsystem of AGORA2 Grimontia hollisae CIP 101886, a genome-scale metabolic model of Grimontia hollisae CIP 101886, version 2.01. It holds 31 reactions and 32 genes.
Reactions are grouped by the subsystem they have in other AGORA2 strains.

- H2O + Salicin 6-phosphate → 2-(Hydroxymethyl)phenol + D-Glucose 6-phosphate in the cytoplasm. 6-phospho-beta-glucosidase (EC 3.2.1.86), encoded by g.2925.peg.597. MetaNetX MNXR68225.
- D-Glucose 6-phosphate ⇌ beta-D-glucose 6-phosphate in the cytoplasm. alpha-D-Glucose 6-phosphate ketol-isomerase (EC 5.3.1.9), encoded by g.2925.peg.1210. MetaNetX MNXR69084.
- beta-D-glucose 6-phosphate ⇌ D-Fructose 6-phosphate in the cytoplasm. beta-D-Glucose 6-phosphate ketol-isomerase (EC 5.3.1.9), encoded by g.2925.peg.1210. MetaNetX MNXR82946.
- ATP + D-Fructose 6-phosphate → ADP + D-Fructose 1,6-bisphosphate + H+ in the cytoplasm. Phosphofructokinase (EC 2.7.1.11), encoded by 675812.3.450_22.peg. MetaNetX MNXR102507.
- D-Fructose 1,6-bisphosphate ⇌ Dihydroxyacetone phosphate + Glyceraldehyde 3-phosphate in the cytoplasm. Fructose-Bisphosphate Aldolase (EC 4.1.2.13), encoded by 675812.3.2747_5.peg or 675812.3.708_5.peg. Rhea 14732; KEGG R01068; MetaNetX MNXR99459.
- Dihydroxyacetone phosphate ⇌ Glyceraldehyde 3-phosphate in the cytoplasm. Triose-Phosphate Isomerase (EC 5.3.1.1), encoded by 675812.3.444_45.peg. KEGG R01015; MetaNetX MNXR104918.
- Glyceraldehyde 3-phosphate + NAD+ + phosphate ⇌ 3-Phospho-D-glyceroyl phosphate + H+ + NADH in the cytoplasm. Glyceraldehyde-3-Phosphate Dehydrogenase (EC 1.2.1.12, 1.2.1.59), no gene assigned. Rhea 10303; KEGG R01061; MetaNetX MNXR100040.
- 3-Phospho-D-glyceroyl phosphate ⇌ 2,3-bisphosphonato-D-glycerate(5-) + H+ in the cytoplasm. Diphosphoglyceromutase (EC 5.4.2.4), encoded by g.2925.peg.2549. MetaNetX MNXR97765.
- 3-Phospho-D-glycerate + ATP ⇌ 3-Phospho-D-glyceroyl phosphate + ADP in the cytoplasm. Phosphoglycerate Kinase (EC 2.7.2.3), encoded by 675812.3.709_30.peg. Rhea 14804; KEGG R01512; MetaNetX MNXR102538.
- D-Fructose 1,6-bisphosphate + H2O → D-Fructose 6-phosphate + phosphate in the cytoplasm. Fructose-Bisphosphatase (EC 3.1.3.11), encoded by 675812.3.2071_8.peg or 675812.3.2749_8.peg or 675812.3.439_10.peg. MetaNetX MNXR99465.
- D-Glucose 6-phosphate ⇌ D-Fructose 6-phosphate in the cytoplasm. Glucose-6-Phosphate Isomerase (EC 5.3.1.9), encoded by 675812.3.2131_27.peg. MetaNetX MNXR102535.
- D-Glucose 1-phosphate ⇌ D-Glucose 6-phosphate in the cytoplasm. Phosphoglucomutase (EC 5.4.2.2, 5.4.2.5, 5.4.2.8), encoded by g.2925.peg.2511. KEGG R08639; MetaNetX MNXR102548.
- H2O + Salicin 6-phosphate → 2-(Hydroxymethyl)phenol + beta-D-glucose 6-phosphate in the cytoplasm. Salicin 6 phosphate glucohydrolase (EC 3.2.1.86), encoded by g.2925.peg.597 or g.2925.peg.597. MetaNetX MNXR54928.
- Arbutin 6-phosphate + H2O → D-Glucose 6-phosphate + Hydroquinone in the cytoplasm. Arbutin 6-phosphate glucohydrolase (EC 3.2.1.86), encoded by g.2925.peg.597. MetaNetX MNXR80352.
- Arbutin 6-phosphate + H2O → beta-D-glucose 6-phosphate + Hydroquinone in the cytoplasm. Arbutin 6-phosphate glucohydrolase (EC 3.2.1.86), encoded by g.2925.peg.597 or g.2925.peg.597. MetaNetX MNXR79708.
- Ethanol + NAD+ ⇌ Acetaldehyde + H+ + NADH in the cytoplasm. alcohol dehydrogenase (ethanol) (EC 1.1.1.1, 1.1.1.71), encoded by g.2925.peg.2125 or g.2925.peg.505 or g.2925.peg.3479 or g.2925.peg.3479 or g.2925.peg.505 or g.2925.peg.2125. Rhea 25293; KEGG R00754; MetaNetX MNXR95725.
- Acetaldehyde + H2O + NAD+ → Acetate + 2 H+ + NADH in the cytoplasm. Aldehyde Dehydrogenase (Acetaldehyde, NAD) (EC 1.2.1.3, 1.2.1.5), encoded by g.2925.peg.1832. Rhea 25297; KEGG R00710; MetaNetX MNXR95749.
- Acetate + ATP + CoA → Acetyl-CoA + AMP + Diphosphate in the cytoplasm. Acetyl Coenzyme A Synthetase (EC 6.2.1.1), encoded by g.2925.peg.1033. Rhea 23179; KEGG R00235; MetaNetX MNXR95413.
- S-Acetyldihydrolipoamide + CoA ⇌ Acetyl-CoA + dihydrolipoamide in the cytoplasm. pyruvate dehydrogenase (dihydrolipoamide) reversible (EC 2.3.1.12), encoded by g.2925.peg.1762 or g.2925.peg.3565. MetaNetX MNXR55828.
- dihydrolipoamide + NAD+ → H+ + lipoamide + NADH in the cytoplasm. pyruvate dehydrogenase (dihydrolipoamide dehydrogenase) (EC 1.8.1.4), encoded by g.2925.peg.2953 or g.2925.peg.3425 or g.2925.peg.3425. MetaNetX MNXR55548.
- D-Glyceraldehyde + H2O + NAD+ → D-glycerate + 2 H+ + NADH in the cytoplasm. aldehyde dehydrogenase D glyceraldehyde NAD, encoded by g.2925.peg.1832.
- 6-Phospho-beta-D-glucosyl-(1,4)-D-glucose + H2O → D-Glucose 6-phosphate + D-glucose in the cytoplasm. 6-phospho-beta-glucosidase (EC 3.2.1.86), encoded by g.2925.peg.597 or g.2925.peg.597. MetaNetX MNXR93692.
- beta D-glucose ⇌ D-glucose in the cytoplasm. aldose 1-epimerase (glucose), reversible (EC 5.1.3.3), encoded by g.2925.peg.1816. MetaNetX MNXR93728.
- ATP + D-glucose → ADP + D-Glucose 6-phosphate + H+ in the cytoplasm. Hexokinase (D-Glucose:ATP) (EC 2.7.1.1, 2.7.1.2), no gene assigned. Rhea 17828; KEGG R00299; MetaNetX MNXR100612.
- D-Glycerate 2-phosphate ⇌ H2O + Phosphoenolpyruvate in the cytoplasm. Enolase (EC 4.2.1.11), encoded by 675812.3.681_3.peg. Rhea 10167; KEGG R00658; MetaNetX MNXR97932.
- ADP + H+ + Phosphoenolpyruvate → ATP + Pyruvate in the cytoplasm. Pyruvate Kinase (EC 2.7.1.40), encoded by 675812.3.1429_36.peg or 675812.3.2028_36.peg. Rhea 18160; KEGG R00200; MetaNetX MNXR103371.
- L-lactate + NAD+ ⇌ H+ + NADH + Pyruvate in the cytoplasm. L-Lactate Dehydrogenase (EC 1.1.1.27), no gene assigned. Rhea 23447; KEGG R00703; MetaNetX MNXR101040.
- ATP + H2O + Pyruvate → AMP + 2 H+ + Phosphoenolpyruvate + phosphate in the cytoplasm. phosphoenolpyruvate synthase (EC 2.7.9.2), encoded by g.2925.peg.2923. MetaNetX MNXR4414.
- ATP + D-Fructose 1-phosphate → ADP + D-Fructose 1,6-bisphosphate + H+ in the cytoplasm. fructose-1-phosphate kinase (EC 2.7.1.56), encoded by 675812.3.peg.2807. MetaNetX MNXR2301.
- ATP + D-Tagatose 6-phosphate → ADP + H+ + D-Tagatose 1,6-biphosphate in the cytoplasm. Phosphofructokinase (EC 2.7.1.11), encoded by (unknown gene and g.2925.peg.2788) or g.2925.peg.2161 or g.2925.peg.1955. MetaNetX MNXR4173.
- D-Glycerate 2-phosphate ⇌ 3-Phospho-D-glycerate in the cytoplasm. Phosphoglycerate Mutase (EC 5.4.2.1, 5.4.2.11, 5.4.2.12), encoded by 675812.3.456_34.peg. Rhea 15904; KEGG R01518; MetaNetX MNXR102547.